IMP biosynthesis via de novo pathway in Batrachochytrium dendrobatidis JAM81

Class: Purine metabolism. Proteins placed by automatic annotation (unreviewed entries).

Sub-pathway: N(2)-formyl-N(1)-(5-phospho-D-ribosyl)glycinamide from N(1)-(5-phospho-D-ribosyl)glycinamide (10-formyl THF route)
Step 1 of 1: phosphoribosylglycinamide formyltransferase 1 (EC 2.1.2.2). Genes: BATDEDRAFT_13763 (F4PB31)
  N(1)-(5-phospho-beta-D-ribosyl)glycinamide + (6R)-10-formyltetrahydrofolate = N(2)-formyl-N(1)-(5-phospho-beta-D-ribosyl)glycinamide + (6S)-5,6,7,8-tetrahydrofolate + H(+) [RHEA:15053]

Sub-pathway: 5-amino-1-(5-phospho-D-ribosyl)imidazole from N(2)-formyl-N(1)-(5-phospho-D-ribosyl)glycinamide
Step 1 of 2: phosphoribosylformylglycinamidine synthase (EC 6.3.5.3). Genes: BATDEDRAFT_17291 (F4P7I7)
  N(2)-formyl-N(1)-(5-phospho-beta-D-ribosyl)glycinamide + L-glutamine + ATP + H2O = 2-formamido-N(1)-(5-O-phospho-beta-D-ribosyl)acetamidine + L-glutamate + ADP + phosphate + H(+) [RHEA:17129]
Step 2 of 2: phosphoribosylformylglycinamidine cyclo-ligase (EC 6.3.3.1); phosphoribosylamine--glycine ligase (EC 6.3.4.13). Genes: BATDEDRAFT_17938 (F4PCZ4)
  2-formamido-N(1)-(5-O-phospho-beta-D-ribosyl)acetamidine + ATP = 5-amino-1-(5-phospho-beta-D-ribosyl)imidazole + ADP + phosphate + H(+) [RHEA:23032]
  5-phospho-beta-D-ribosylamine + glycine + ATP = N(1)-(5-phospho-beta-D-ribosyl)glycinamide + ADP + phosphate + H(+) [RHEA:17453]

Sub-pathway: 5-amino-1-(5-phospho-D-ribosyl)imidazole-4-carboxylate from 5-amino-1-(5-phospho-D-ribosyl)imidazole (carboxylase route)
Step 1 of 1: phosphoribosylaminoimidazole carboxylase (EC 4.1.1.21). Genes: BATDEDRAFT_19000 (F4NZ40)
  5-amino-1-(5-phospho-D-ribosyl)imidazole-4-carboxylate + H(+) = 5-amino-1-(5-phospho-beta-D-ribosyl)imidazole + CO2 [RHEA:10792]

Sub-pathway: 5-amino-1-(5-phospho-D-ribosyl)imidazole-4-carboxamide from 5-amino-1-(5-phospho-D-ribosyl)imidazole-4-carboxylate
Step 2 of 2: adenylosuccinate lyase (EC 4.3.2.2). Genes: BATDEDRAFT_11596 (F4P2T3)
  (2S)-2-[5-amino-1-(5-phospho-beta-D-ribosyl)imidazole-4-carboxamido]succinate = 5-amino-1-(5-phospho-beta-D-ribosyl)imidazole-4-carboxamide + fumarate [RHEA:23920]
  N(6)-(1,2-dicarboxyethyl)-AMP = fumarate + AMP [RHEA:16853]

Not placed at a step:
Other members. Genes: BATDEDRAFT_34585 (F4NYZ0), BATDEDRAFT_19704 (F4P4N1), BATDEDRAFT_90103 (F4P6Y1), BATDEDRAFT_1764 (F4P6Z6)
